Organism: Pelagimonas varians. Proteins placed by automatic annotation (unreviewed entries).

Sub-pathway: IMP from hypoxanthine
Step 1 of 1: hypoxanthine phosphoribosyltransferase (EC 2.4.2.8). Genes: hpt (PEV8663_00367, A0A238JTN1)
  IMP + diphosphate = hypoxanthine + 5-phospho-alpha-D-ribose 1-diphosphate [RHEA:17973]
  GMP + diphosphate = guanine + 5-phospho-alpha-D-ribose 1-diphosphate [RHEA:25424]

Pathway: IMP biosynthesis via salvage pathway (purine metabolism) in Pelagimonas varians.
